A KEGG organism pathway
Organism: Arthrobacter oryzae (Prokaryotes > Bacteria > Actinomycetota > Arthrobacter)
Genes are placed on KEGG's reference pathway by orthology. The organism may not use every step.

Reactions
Benzyl alcohol => Benzaldehyde. Benzyl alcohol + NAD+ <=> Benzaldehyde + NADH + H+ (R01763, EC 1.1.1.90). Catalysed by aryl-alcohol dehydrogenase: Q8Z05_16775, Q8Z05_16790.
3-Cresol => 2,3-Dihydroxytoluene. 3-Cresol + Oxygen + NADPH + H+ <=> 2,3-Dihydroxytoluene + NADP+ + H2O (R03566, EC 1.14.13.7). Catalysed by phenol 2-monooxygenase (NADPH): Q8Z05_04545.
4-Methylcatechol => 3-Methyl-cis,cis-hexadienedioate. 4-Methylcatechol + Oxygen <=> 3-Methyl-cis,cis-hexadienedioate (R05299, EC 1.13.11.1). Catalysed by catechol 1,2-dioxygenase: catA (Q8Z05_16925), catA (Q8Z05_21350).
3-Chloro-2-methyldienelactone => 3-Chloro-2-methylmaleylacetate. 3-Chloro-2-methyldienelactone + H2O <=> 3-Chloro-2-methylmaleylacetate (R09220, EC 3.1.1.45). Catalysed by carboxymethylenebutenolidase: Q8Z05_03325, Q8Z05_19865.
2-Chloro-5-methyl-cis-dienelactone => 2-Chloro-5-methylmaleylacetate. 2-Chloro-5-methyl-cis-dienelactone + H2O <=> 2-Chloro-5-methylmaleylacetate (R09222, EC 3.1.1.45). Catalysed by carboxymethylenebutenolidase: Q8Z05_03325, Q8Z05_19865.

Name of this pathway: Toluene degradation - Arthrobacter oryzae
KEGG pathway aod00623
Class: Metabolism > Xenobiotics biodegradation and metabolism
